S-adenosylmethioninamine biosynthesis in Citrobacter telavivensis

Class: Amine and polyamine biosynthesis. Proteins placed by automatic annotation (unreviewed entries).

Sub-pathway: S-adenosylmethioninamine from S-adenosyl-L-methionine
Step 1 of 1: adenosylmethionine decarboxylase (EC 4.1.1.50). Genes: speD (GBB84_08630, A0A6L5E649)
  S-adenosyl-L-methionine + H(+) = S-adenosyl 3-(methylsulfanyl)propylamine + CO2 [RHEA:15981]
